MapMan bin: Cell cycle organisation > mitosis and meiosis > meiotic recombination > meiotic crossover > FANCM-MHF DNA remodeling complex > component MHF2
Species: Selaginella moellendorffii
Database: MapMan bin assignment (PLAZA 5.0)
Identifier: 13.3.5.5.4.3
Parent bin: Cell cycle organisation > mitosis and meiosis > meiotic recombination > meiotic crossover > FANCM-MHF DNA remodeling complex

Genes assigned to this bin (1):
- SMO203G0244
